A KEGG organism pathway
Organism: Phyllobacterium pellucidum (Prokaryotes > Bacteria > Alphaproteobacteria > Phyllobacterium)
Genes are placed on KEGG's reference pathway by orthology. The organism may not use every step.
Only part of this genome's gene assignments is listed here.

[Reaction sequence 1 (genes listed for only part of it)]
1) Phosphoenolpyruvate + D-Erythrose 4-phosphate => 2-Dehydro-3-deoxy-D-arabino-heptonate 7-phosphate. Phosphoenolpyruvate + D-Erythrose 4-phosphate + H2O <=> 2-Dehydro-3-deoxy-D-arabino-heptonate 7-phosphate + Orthophosphate (R01826, EC 2.5.1.54). Catalysed by 3-deoxy-7-phosphoheptulonate synthase: LLE51_013460.
2) 2-Dehydro-3-deoxy-D-arabino-heptonate 7-phosphate => 3-Dehydroquinate. 2-Dehydro-3-deoxy-D-arabino-heptonate 7-phosphate <=> 3-Dehydroquinate + Orthophosphate (R03083, EC 4.2.3.4). Catalysed by 3-dehydroquinate synthase: aroB (LLE51_000465).
3) 3-Dehydroquinate <=> 3-Dehydroshikimate. 3-Dehydroquinate <=> 3-Dehydroshikimate + H2O (R03084, EC 4.2.1.10). Catalysed by 3-dehydroquinate dehydratase II: aroQ (LLE51_012110).
4) 3-Dehydroshikimate <=> Shikimate. Reaction R02413.
5) Shikimate => Shikimate 3-phosphate. Reaction R02412.
6) Shikimate 3-phosphate <=> 5-O-(1-Carboxyvinyl)-3-phosphoshikimate. Phosphoenolpyruvate + Shikimate 3-phosphate <=> Orthophosphate + 5-O-(1-Carboxyvinyl)-3-phosphoshikimate (R03460, EC 2.5.1.19). Catalysed by 3-phosphoshikimate 1-carboxyvinyltransferase: aroA (LLE51_003070).
7) 5-O-(1-Carboxyvinyl)-3-phosphoshikimate => Chorismate. 5-O-(1-Carboxyvinyl)-3-phosphoshikimate <=> Chorismate + Orthophosphate (R01714, EC 4.2.3.5). Catalysed by chorismate synthase: aroC (LLE51_007225).

[Further reactions]
  Indoleglycerol phosphate <=> L-Tryptophan. L-Serine + Indoleglycerol phosphate <=> L-Tryptophan + D-Glyceraldehyde 3-phosphate + H2O (R02722, EC 4.2.1.20). Catalysed by tryptophan synthase alpha chain: trpA (LLE51_002750).
  Indoleglycerol phosphate <=> Indole. Indoleglycerol phosphate <=> Indole + D-Glyceraldehyde 3-phosphate (R02340, EC 4.2.1.20). Catalysed by tryptophan synthase alpha chain: trpA.
  Indole => L-Tryptophan. L-Serine + Indole <=> L-Tryptophan + H2O (R00674, EC 4.2.1.20). Catalysed by tryptophan synthase alpha chain: trpA.
  L-Phenylalanine => L-Tyrosine. Tetrahydrobiopterin + L-Phenylalanine + Oxygen <=> Dihydrobiopterin + L-Tyrosine + H2O (R01795, EC 1.14.16.1). Catalysed by phenylalanine-4-hydroxylase: phhA (LLE51_004885).

This pathway is Phenylalanine, tyrosine and tryptophan biosynthesis - Phyllobacterium pellucidum.
KEGG pathway pped00400
Class: Metabolism > Amino acid metabolism

[Modules complete in this genome]
  Shikimate pathway, phosphoenolpyruvate + erythrose-4P => chorismate (M00022)
  Tryptophan biosynthesis, chorismate => tryptophan (M00023)
